4 hydroxyphenylacetate catabolism in Salinispora tropica CNB 440
Subsystem of EMBL GEMs Salinispora tropica CNB 440, a genome-scale metabolic model of Salinispora tropica CNB 440. It holds 5 reactions and 3 genes.
The model file names no subsystems; reactions are grouped by the subsystem or pathway that their identifiers have in BiGG, VMH, KEGG or MetaCyc, so a group may be only a fragment of its pathway.

1. 4 hydroxyphenylacetate 3 monooxygenase FADH2, EC 1.14.14.9
   FADH2 + O2 + 4-Hydroxyphenylacetate => FAD + H2O + 3-4-Dihydroxyphenylacetate  (cytosol)
   Genes: WP_012013938.1

2. 3 4 dihydroxyphenylacetate 2 3 dioxygenase, EC 1.13.11.15
   O2 + 3-4-Dihydroxyphenylacetate => H+ + 2-Hydroxy-5-carboxymethylmuconate-Semialdehyde  (cytosol)

3. 4 carboxy 2 hydroxymuconate 6 semialdehyde dehydrogenase, EC 1.2.1.60
   H2O + NAD+ + 2-Hydroxy-5-carboxymethylmuconate-Semialdehyde => 2 H+ + NADH + 5-Carboxymethyl-2-hydroxymuconate  (cytosol)
   Genes: WP_012014062.1

4. 4 hydroxyphenylacetate 3 monooxygenase nadh, EC 1.14.14.9
   H+ + NADH + O2 + 4-Hydroxyphenylacetate => H2O + NAD+ + 3-4-Dihydroxyphenylacetate  (cytosol)
   Genes: WP_012013938.1

5. 5 carboxy 2 oxohept 3 enedioate decarboxylation
   H+ + 5-Carboxy-2-oxohept-3-enedioate => CO2 + 2-Hydroxyhepta-2-4-dienedioate  (cytosol)
   Genes: WP_011905158.1

Genes: WP_012013938.1, WP_012014062.1, WP_011905158.1